Organism: Aquilegia oxysepala
Source: MapMan bin assignment (PLAZA 5.0)

Genes assigned to this bin (2):
- Aqoxy2G03289
- Aqoxy5G00517

MapMan bin: Cell wall organisation > pectin > rhamnogalacturonan I > modification and degradation > rhamnogalacturonan-I O-acetyltransferase (TBL)
Identifier: 21.3.2.2.2
Parent bin: Cell wall organisation > pectin > rhamnogalacturonan I > modification and degradation
